Xylene degradation - Starkeya sp. ORNL1
KEGG pathway star00622
Organism: Starkeya sp. ORNL1 (Prokaryotes > Bacteria > Alphaproteobacteria > Starkeya)
The steps and any description are KEGG's general ones. This genome's genes are matched to them by orthology.
Class: Metabolism > Xenobiotics biodegradation and metabolism

## Reactions
- 2-Hydroxy-2,4-pentadienoate => 4-Hydroxy-2-oxopentanoate. 2-Hydroxy-2,4-pentadienoate + H2O <=> 4-Hydroxy-2-oxopentanoate (R02601, EC 4.2.1.80). Catalysed by 2-keto-4-pentenoate hydratase: G3545_13335, G3545_16150.
- 4-Methylcatechol => 2-Hydroxy-5-methyl-cis,cis-muconic semialdehyde. 4-Methylcatechol + Oxygen <=> 2-Hydroxy-5-methyl-cis,cis-muconic semialdehyde (R05295, EC 1.13.11.2). Catalysed by catechol 2,3-dioxygenase: G3545_24615.
- 2-Hydroxy-5-methyl-cis,cis-muconate <=> 2-Oxo-5-methyl-cis-muconate (R05389, EC 5.3.2.6). Catalysed by 4-oxalocrotonate tautomerase: G3545_20570, G3545_23150, G3545_25835.
- 2,3-Dihydroxytoluene => 2-Hydroxy-6-keto-2,4-heptadienoate. 2,3-Dihydroxytoluene + Oxygen <=> 2-Hydroxy-6-keto-2,4-heptadienoate (R04089, EC 1.13.11.2). Catalysed by catechol 2,3-dioxygenase: G3545_24615.
